Mannose type O-glycan biosynthesis - Kribbella flavida
KEGG pathway kfl00515
Organism: Kribbella flavida (Prokaryotes > Bacteria > Actinomycetota > Kribbella)
Projected from a reference pathway through KEGG orthologs, so not all of it need apply to this organism.
Class: Metabolism > Glycan biosynthesis and metabolism

Reactions:
  Dolichyl phosphate D-mannose + [Protein]-L-serine => (Man)1 (Ser/Thr)1. Dolichyl phosphate D-mannose + [Protein]-L-serine <=> Dolichyl phosphate + G13027 (R07620, EC 2.4.1.109). Catalysed by dolichyl-phosphate-mannose-protein mannosyltransferase: Kfla_5735.
